Organism: Methanobacterium formicicum DSM 3637. Proteins placed by automatic annotation (unreviewed entries).

Sub-pathway: glycine from L-serine
Step 1 of 1. Genes: glyA (A994_01065, K2R2T1)
  5,10-methylenetetrahydromethanopterin + glycine + H2O = 5,6,7,8-tetrahydromethanopterin + L-serine [RHEA:47104]

Pathway: glycine biosynthesis (amino-acid biosynthesis) in Methanobacterium formicicum DSM 3637.
